Phosphatidylglycerol biosynthesis in Enterococcus saccharolyticus subsp. saccharolyticus ATCC 43076

Class: Phospholipid metabolism. Proteins placed by automatic annotation (unreviewed entries).

Sub-pathway: phosphatidylglycerol from CDP-diacylglycerol
Step 1 of 2: CDP-diacylglycerol--glycerol-3-phosphate 1-phosphatidyltransferase (EC 2.7.8.5). Genes: OMQ_02333 (S0NNE4)
  a CDP-1,2-diacyl-sn-glycerol + sn-glycerol 3-phosphate = a 1,2-diacyl-sn-glycero-3-phospho-(1'-sn-glycero-3'-phosphate) + CMP + H(+) [RHEA:12593]
